Carbohydrate-active enzymes of one genome, by CAZy family (locus or protein name [GenBank protein]).
Glycoside Hydrolases (GH) in 214 proteins; GlycosylTransferases (GT) in 74 proteins; Polysaccharide Lyases (PL) in 12 proteins; Carbohydrate Esterases (CE) in 15 proteins; Auxiliary Activitys (AA) in 6 proteins; Carbohydrate-Binding Modules (CBM) in 63 proteins

GH1 (3): CGL27_42500 [ASQ98802.1]; CGL27_48630 [ASQ99811.1]; CGL27_18810 [ASQ94841.1]
GH2 (8): CGL27_03680 [ASQ92374.1]; CGL27_01845 [ASQ92064.1]; CGL27_41530 [ASQ98638.1]; CGL27_42535 [ASQ98809.1]; CGL27_47045 [ASQ99579.1]; CGL27_04840 [ASQ92567.1]; CGL27_48535 [ASQ99797.1]; CGL27_39575 [ASQ98310.1]
GH2+CBMnc+GH2 (1): CGL27_37495 [ASR00570.1]
GH3 (8): CGL27_04325 [ASQ99924.1]; CGL27_42580 [ASQ98815.1]; CGL27_16050 [ASQ94379.1]; CGL27_39815 [ASQ98353.1]; CGL27_00155 [ASQ91828.1]; CGL27_18500 [ASQ94790.1]; CGL27_30975 [ASQ96881.1]; CGL27_16880 [ASQ94519.1]
GH3+CBM6 (1): CGL27_33230 [ASR00476.1]
GH4 (5): CGL27_40070 [ASQ98399.1]; CGL27_47075 [ASQ99584.1]; CGL27_17900 [ASQ94691.1]; CGL27_41630 [ASQ98657.1]; CGL27_00125 [ASQ91823.1]
GH5 (4): CGL27_46220 [ASQ99437.1]; CGL27_39820 [ASQ98354.1]; CGL27_22625 [ASQ95494.1]; CGL27_39810 [ASQ98352.1]
GH5+CBM2 (1): CGL27_05725 [ASQ92711.1]
GH6 (7): CGL27_19280 [ASQ94921.1]; CGL27_12030 [ASQ93684.1]; CGL27_35275 (fragment) [ASR00524.1]; CGL27_01030 [ASQ91952.1]; CGL27_22635 [ASQ95496.1]; CGL27_18785 [ASQ94836.1]; CGL27_32600 [ASQ97145.1]
GH8 (1): CGL27_22700 [ASQ95508.1]
GH9 (2): CGL27_05505 [ASQ92676.1]; CGL27_41745 [ASQ98679.1]
GH10 (1): CGL27_01010 [ASQ91949.1]
GH10+CBM2 (1): CGL27_39775 [ASQ98345.1]
GH12 (1): CGL27_33255 [ASQ97258.1]
GH13 (6): CGL27_16240 (fragment) [ASQ94416.1]; CGL27_05490 [ASQ92673.1]; CGL27_14960 [ASQ94201.1]; CGL27_32095 [ASQ97060.1]; CGL27_14930 [ASQ94196.1]; CGL27_32090 (TreS) [ASQ97059.1]
GH15 (3): CGL27_03900 [ASQ92414.1]; CGL27_13100 [ASQ93867.1]; CGL27_12770 [ASQ93813.1]
GH16 (2): CGL27_39540 [ASQ98306.1]; CGL27_07440 [ASQ93014.1]
GH16+CBM13 (1): CGL27_07385 [ASQ93006.1]
GH18 (7): CGL27_08330 [ASQ93157.1]; CGL27_32040 [ASQ97051.1]; CGL27_29860 [ASQ96688.1]; CGL27_07315 [ASQ92995.1]; CGL27_07235 [ASQ92979.1]; CGL27_30060 [ASQ96725.1]; CGL27_39430 [ASQ98287.1]
GH20 (4): CGL27_48695 [ASQ99822.1]; CGL27_18625 [ASQ94809.1]; CGL27_19665 [ASQ94988.1]; CGL27_21145 [ASQ95244.1]
GH20+CBM32+CBM32 (1): CGL27_48270 [ASQ99757.1]
GH23 (2): CGL27_26085 [ASQ96059.1]; CGL27_15695 [ASQ94317.1]
GH25 (3): CGL27_06325 [ASQ92816.1]; CGL27_32275 [ASQ97090.1]; CGL27_31320 [ASQ96938.1]
GH27 (3): CGL27_41880 [ASR00662.1]; CGL27_34505 [ASQ97466.1]; CGL27_01315 (fragment) [ASQ91987.1]
GH27+CBM35 (1): CGL27_46485 [ASQ99481.1]
GH27+CBM35+CBM13 (1): CGL27_17765 [ASQ94669.1]
GH27+CBM51 (1): CGL27_43610 [ASQ98986.1]
GH28 (3): CGL27_07695 [ASQ93053.1]; CGL27_35295 [ASQ97589.1]; CGL27_04205 [ASQ92467.1]
GH29 (2): CGL27_35360 [ASQ97602.1]; CGL27_47085 [ASQ99586.1]
GH29+CBM32 (1): CGL27_41885 [ASQ98700.1]
GH30 (3): CGL27_16155 [ASQ94399.1]; CGL27_28230 [ASQ96434.1]; CGL27_27270 [ASQ96261.1]
GH31 (2): CGL27_44295 [ASQ99106.1]; CGL27_19800 [ASQ95010.1]
GH33 (3): CGL27_15120 [ASQ94228.1]; CGL27_36225 [ASQ97747.1]; CGL27_41180 [ASQ98581.1]
GH35 (1): CGL27_48340 [ASQ99770.1]
GH36 (3): CGL27_34485 [ASQ97462.1]; CGL27_37715 [ASQ98000.1]; CGL27_47270 [ASQ99617.1]
GH38 (6): CGL27_01540 [ASQ92019.1]; CGL27_48540 [ASQ99798.1]; CGL27_01510 [ASQ92014.1]; CGL27_35220 [ASQ97578.1]; CGL27_42810 [ASQ98853.1]; CGL27_47080 [ASQ99585.1]
GH39 (1): CGL27_12335 [ASQ93736.1]
GH42 (4): CGL27_36980 [ASQ97877.1]; CGL27_33250 [ASQ97257.1]; CGL27_09155 (fragment) [ASQ93270.1]; CGL27_10740 [ASQ93491.1]
GH43 (5): CGL27_10735 [ASQ93490.1]; CGL27_40145 [ASQ98411.1]; CGL27_42980 [ASR00685.1]; CGL27_01855 [ASQ92066.1]; CGL27_48105 [ASQ99732.1]
GH43+CBM13 (1): CGL27_46195 [ASQ99432.1]
GH43+CBM42 (1): CGL27_08610 [ASQ93205.1]
GH43+CBM91 (1): CGL27_05305 [ASQ99942.1]
GH43+GH43 (2): CGL27_46185 [ASQ99430.1]; CGL27_46190 [ASQ99431.1]
GH46 (1): CGL27_37770 [ASQ98009.1]
GH51 (2): CGL27_04655 [ASQ92533.1]; CGL27_16145 [ASQ94397.1]
GH53 (1): CGL27_08510 [ASQ99993.1]
GH54+CBM42 (1): CGL27_05675 [ASQ92703.1]
GH55 (2): CGL27_07320 [ASQ92996.1]; CGL27_42460 [ASQ98794.1]
GH59+CBM13 (1): CGL27_48265 [ASQ99756.1]
GH63 (1): CGL27_36975 [ASR00562.1]
GH64 (3): CGL27_08645 [ASQ99995.1]; CGL27_04740 [ASQ92549.1]; CGL27_12780 [ASQ93815.1]
GH65 (3): CGL27_41545 [ASQ98641.1]; CGL27_46280 [ASQ99448.1]; CGL27_37065 [ASQ97891.1]
GH67 (2): CGL27_02175 [ASQ92121.1]; CGL27_01850 [ASQ92065.1]
GH74 (1): CGL27_37920 [ASR00580.1]
GH75 (1): CGL27_42435 [ASQ98790.1]
GH76 (2): CGL27_04735 [ASQ92548.1]; CGL27_40150 [ASQ98412.1]
GH77 (1): CGL27_17850 (MalQ) [ASQ94682.1]
GH78 (4): CGL27_10775 [ASQ93497.1]; CGL27_47730 [ASQ99681.1]; CGL27_01440 [ASQ99867.1]; CGL27_45835 [ASR00736.1]
GH84 (1): CGL27_04195 [ASQ92465.1]
GH84+CBM32 (1): CGL27_17860 [ASQ94684.1]
GH87 (1): CGL27_01555 [ASQ99873.1]
GH87+CBM32 (1): CGL27_05495 [ASQ92674.1]
GH89+CBM108 (1): CGL27_14915 [ASQ94193.1]
GH92 (3): CGL27_41800 [ASQ98687.1]; CGL27_34575 [ASQ97477.1]; CGL27_03960 [ASQ92425.1]
GH93 (1): CGL27_03540 [ASQ92351.1]
GH95 (5): CGL27_46490 [ASR00745.1]; CGL27_41980 [ASQ98719.1]; CGL27_42825 [ASQ98856.1]; CGL27_37300 [ASQ97930.1]; CGL27_35735 [ASQ97666.1]
GH97 (3): CGL27_37040 [ASQ97886.1]; CGL27_35740 [ASQ97667.1]; CGL27_46300 [ASQ99452.1]
GH97+CBM13+CBM13 (1): CGL27_35290 [ASQ97588.1]
GH97+CBM51 (1): CGL27_48010 (fragment) [ASQ99722.1]
GH99 (1): CGL27_42775 [ASQ98848.1]
GH101 (1): CGL27_42685 [ASQ98833.1]
GH105 (1): CGL27_41865 [ASQ98697.1]
GH106 (1): CGL27_47715 [ASQ99678.1]
GH110+CBM51 (1): CGL27_16230 [ASQ94414.1]
GH113 (1): CGL27_04210 [ASQ92468.1]
GH114 (2): CGL27_14030 [ASQ94038.1]; CGL27_40045 [ASQ98395.1]
GH127 (2): CGL27_46170 [ASQ99427.1]; CGL27_10645 [ASQ93477.1]
GH128 (1): CGL27_04980 [ASQ92591.1]
GH136 (1): CGL27_02995 [ASQ92253.1]
GH141 (1): CGL27_16775 [ASQ94505.1]
GH146 (1): CGL27_46200 [ASQ99433.1]
GH154 (2): CGL27_01515 [ASQ92015.1]; CGL27_41280 [ASQ98597.1]
GH158+CBM32 (1): CGL27_42470 [ASQ98796.1]
GH171 (1): CGL27_00420 [ASQ91870.1]
GH176 (1): CGL27_00855 [ASQ91928.1]
GH178 (1): CGL27_15445 [ASQ94277.1]
GH184 (1): CGL27_30430 [ASQ96785.1]
GH195 (1): CGL27_42770 [ASQ98847.1]
GHnc (8): CGL27_13800 [ASQ93994.1]; CGL27_12930 [ASQ93834.1]; CGL27_30625 [ASQ96822.1]; CGL27_29050 [ASQ96556.1]; CGL27_29950 [ASQ96704.1]; CGL27_42720 [ASQ98839.1]; CGL27_10300 [ASQ93432.1]; CGL27_36460 [ASQ97787.1]
GHnc+CBM50 (4): CGL27_20590 [ASQ95149.1]; CGL27_44885 [ASQ99195.1]; CGL27_20585 [ASQ95148.1]; CGL27_45065 [ASQ99228.1]
GT1 (11): CGL27_05795 [ASQ92725.1]; CGL27_18905 [ASQ94853.1]; CGL27_04340 [ASQ92488.1]; CGL27_39085 (fragment) [ASQ98234.1]; CGL27_18495 [ASQ94789.1]; CGL27_34340 [ASQ97436.1]; CGL27_32465 [ASQ97121.1]; CGL27_22290 [ASQ95434.1]; CGL27_08345 [ASQ93160.1]; CGL27_42185 [ASQ98747.1]; CGL27_34280 [ASQ97428.1]
GT2 (22): CGL27_20295 [ASQ95095.1]; CGL27_19270 [ASQ94919.1]; CGL27_20065 [ASQ95056.1]; CGL27_04220 [ASQ92470.1]; CGL27_21090 [ASQ95233.1]; CGL27_22100 [ASR00255.1]; CGL27_23370 [ASQ95611.1]; CGL27_18765 [ASQ94833.1]; CGL27_34805 [ASQ97513.1]; CGL27_05960 [ASQ92755.1]; CGL27_22650 [ASQ95499.1]; CGL27_21000 [ASQ95217.1]; CGL27_43770 [ASQ99016.1]; CGL27_20015 [ASR00210.1]; CGL27_20070 [ASQ95057.1]; CGL27_20060 [ASQ95055.1]; CGL27_38980 [ASQ98215.1]; CGL27_31980 [ASQ97041.1]; CGL27_39460 [ASR00606.1]; CGL27_12015 [ASQ93682.1]; CGL27_12310 [ASQ93734.1]; CGL27_06340 [ASQ92818.1]
GT4 (14): CGL27_38405 [ASQ98114.1]; CGL27_14500 [ASQ94123.1]; CGL27_41920 [ASQ98707.1]; CGL27_11945 [ASQ93669.1]; CGL27_12010 [ASQ93681.1]; CGL27_22205 (MshA) [ASQ95420.1]; CGL27_46070 [ASQ99409.1]; CGL27_44110 [ASQ99073.1]; CGL27_12785 [ASR00076.1]; CGL27_27630 [ASQ96326.1]; CGL27_44105 [ASQ99072.1]; CGL27_30610 [ASQ96819.1]; CGL27_15455 [ASQ94279.1]; CGL27_12685 [ASQ93797.1]
GT20 (1): CGL27_21895 [ASQ95370.1]
GT28 (2): CGL27_14245 (MurG) [ASQ94078.1]; CGL27_03480 [ASQ92341.1]
GT32+GT2+GT62 (1): CGL27_18755 [ASQ94832.1]
GT35 (1): CGL27_32120 [ASQ97064.1]
GT39 (1): CGL27_29030 [ASQ96552.1]
GT51 (6): CGL27_30005 [ASQ96714.1]; CGL27_23015 [ASQ95554.1]; CGL27_19375 [ASQ94938.1]; CGL27_24205 [ASQ95753.1]; CGL27_34765 [ASQ97507.1]; CGL27_42380 [ASQ98781.1]
GT81 (1): CGL27_21890 [ASQ95369.1]
GT87 (3): CGL27_03275 [ASQ92303.1]; CGL27_15555 (fragment) [ASQ94292.1]; CGL27_28140 [ASQ96416.1]
GT119 (3): CGL27_14250 (FtsW) [ASQ94079.1]; CGL27_17600 [ASQ94645.1]; CGL27_24450 [ASQ95794.1]
GT121 (1): CGL27_45965 [ASQ99392.1]
GTnc (4): CGL27_20235 [ASQ95084.1]; CGL27_37585 [ASQ97977.1]; CGL27_12315 [ASR00066.1]; CGL27_15240 [ASR00117.1]
PL1 (2): CGL27_05300 [ASQ92646.1]; CGL27_16135 [ASQ94395.1]
PL3 (1): CGL27_32110 [ASQ97062.1]
PL7 (1): CGL27_16220 [ASQ94412.1]
PL8 (1): CGL27_04770 [ASQ92555.1]
PL9 (2): CGL27_00810 [ASQ99856.1]; CGL27_13310 [ASQ93905.1]
PL11 (1): CGL27_32115 [ASQ97063.1]
PL14 (1): CGL27_48690 [ASQ99821.1]
PL26 (1): CGL27_38340 [ASQ98102.1]
PL38 (1): CGL27_38860 [ASQ98195.1]
PL42 (1): CGL27_39655 [ASQ98324.1]
CE1 (2): CGL27_04505 [ASQ92506.1]; CGL27_46890 [ASQ99551.1]
CE3 (1): CGL27_04510 [ASQ92507.1]
CE4 (3): CGL27_13315 [ASQ93906.1]; CGL27_19645 [ASR00204.1]; CGL27_03465 [ASQ92339.1]
CE4+GT2 (1): CGL27_30050 [ASQ96723.1]
CE7 (2): CGL27_46975 [ASQ99565.1]; CGL27_46135 [ASQ99421.1]
CE8 (1): CGL27_45150 [ASQ99244.1]
CE9 (1): CGL27_21920 (NagA) [ASQ95373.1]
CE14 (3): CGL27_30365 (MshB) [ASQ96774.1]; CGL27_29690 (McA) [ASQ96660.1]; CGL27_47400 [ASR00755.1]
CEnc+CEnc (1): CGL27_37355 [ASQ97940.1]
AA10 (5): CGL27_03815 [ASQ92399.1]; CGL27_12515 [ASQ93768.1]; CGL27_43040 [ASQ98890.1]; CGL27_19225 [ASQ94913.1]; CGL27_31425 [ASQ96955.1]
AA10+CBM2 (1): CGL27_34895 [ASQ97529.1]
CBM2 (1): CGL27_24910 [ASQ95873.1]
CBM2+GH48 (1): CGL27_18770 [ASQ94834.1]
CBM6 (2): CGL27_42805 [ASQ98852.1]; CGL27_36320 [ASQ97766.1]
CBM12+GH19 (1): CGL27_37755 [ASQ98006.1]
CBM13 (1): CGL27_35285 (fragment) [ASQ97587.1]
CBM13+GH18 (1): CGL27_07380 [ASQ99971.1]
CBM13+GH55 (1): CGL27_15705 [ASR00133.1]
CBM13+GH62 (1): CGL27_01005 [ASQ91948.1]
CBM16+GH18 (1): CGL27_29865 [ASQ96689.1]
CBM32+CBM32 (1): CGL27_46980 [ASQ99566.1]
CBM32+CBM32+GH16 (1): CGL27_42505 [ASQ98803.1]
CBM32+CBM32+GH87 (1): CGL27_08030 [ASQ93109.1]
CBM32+CBM6 (1): CGL27_03335 [ASQ92313.1]
CBM32+GH29+CBM35+CBM35 (1): CGL27_07690 [ASQ93052.1]
CBM35 (2): CGL27_21930 [ASQ95375.1]; CGL27_08580 [ASQ93199.1]
CBM35+CBM35 (1): CGL27_17185 [ASQ94572.1]
CBM48+GH13 (5): CGL27_34885 (TreZ) [ASQ97527.1]; CGL27_32240 (GlgX) [ASQ97084.1]; CGL27_34910 (GlgX) [ASQ97530.1]; CGL27_14925 [ASQ94195.1]; CGL27_32080 (GlgB) [ASR00455.1]
CBM50 (3): CGL27_45305 [ASQ99271.1]; CGL27_36520 [ASQ97797.1]; CGL27_41680 [ASQ98666.1]
CBM51+GH2+CBMnc+GH2 (1): CGL27_41340 [ASR00648.1]
CBM67+CBM67+GH78 (1): CGL27_39625 [ASQ98318.1]
CBMnc (3): CGL27_04500 [ASQ92505.1]; CGL27_04185 [ASQ92463.1]; CGL27_05325 [ASQ92649.1]
CBMnc+GH92 (1): CGL27_34610 [ASQ97482.1]

Name of this entry: Streptomyces sp. 11-1-2.